Protein biosynthesis > ribosome biogenesis > ribosome assembly
Brassica rapa, MapMan bin assignment (PLAZA 5.0)

Identifier: 17.1.4
Parent bin: Protein biosynthesis > ribosome biogenesis
Child terms with annotated genes: Protein biosynthesis > ribosome biogenesis > ribosome assembly > ribosomal protein arginine N-methyltransferase (PRMT3) (2)

Protein biosynthesis > ribosome biogenesis > ribosome assembly > ribosomal protein arginine N-methyltransferase (PRMT3) (2):
BraA03t12910Z, BraA05t22506Z
